TCA cycle in Leptospirillum ferriphilum ML-04

Genome GCF_000299235.1 (Other_Bacteria); 8 of 16 orthologous groups present.

- GltA, Citrate synthase (COG0372; EC 2.3.3.16): LFML04_RS03960 (WP_014960564.1, 269 aa)
  oxaloacetate + acetyl-CoA + H2O = citrate + CoA + H(+)
- AcnA, Aconitase A (COG1048; EC 4.2.1.3): LFML04_RS03955 (WP_014960563.1, 641 aa)
  citrate = D-threo-isocitrate
- LeuB, Isocitrate dehydrogenase (COG0473; EC 1.1.1.42): LFML04_RS05865 (WP_014960949.1, 336 aa), LFML04_RS12300 (WP_014962222.1, 370 aa)
  D-threo-isocitrate + NADP(+) = 2-oxoglutarate + CO2 + NADPH
- SucD, Succinyl-CoA synthetase, alpha subunit (COG0074; EC 6.2.1.5): LFML04_RS03950 (WP_014960562.1, 328 aa), LFML04_RS03985 (WP_014960569.1, 305 aa)
  succinate + ATP + CoA = succinyl-CoA + ADP + phosphate
- SucC, Succinyl-CoA synthetase, beta subunit (COG0045; EC 6.2.1.5): LFML04_RS03945 (WP_014960561.1, 416 aa), LFML04_RS03980 (WP_014960568.1, 396 aa)
  succinate + ATP + CoA = succinyl-CoA + ADP + phosphate
- SdhA, Succinate dehydrogenase, flavoprotein subunit (COG1053; EC 1.3.5.1): LFML04_RS02365 (WP_014960247.1, 577 aa)
  a quinone + succinate = fumarate + a quinol
- FumC, Fumarase hydratase, class II (COG0114; EC 4.2.1.2): LFML04_RS07170 (WP_218668842.1, 471 aa)
  (S)-malate = fumarate + H2O
- Mdh, Malate dehydrogenase (COG0039; EC 1.1.1.37): LFML04_RS05485 (WP_014960874.1, 320 aa)
  (S)-malate + NAD(+) = oxaloacetate + NADH + H(+)
Not found in this genome: AcnB (COG1049), Icd (COG0538), IcdM (COG2838), SucA (COG0567), SdhB/FrdB (COG0479), TtdA (COG1951), FumA (COG1838), AllD (COG2055)
